L-histidine degradation into L-glutamate in Legionella clemsonensis

Class: Amino-acid degradation. Proteins placed by automatic annotation (unreviewed entries).

Sub-pathway: N-formimidoyl-L-glutamate from L-histidine
Step 1 of 3: histidine ammonia-lyase (EC 4.3.1.3). Genes: hutH_1 (clem_06250, A0A222P207)
  L-histidine = trans-urocanate + NH4(+) [RHEA:21232]
Step 2 of 3: urocanate hydratase (EC 4.2.1.49). Genes: hutU (clem_06245, A0A222P1R8)
  4-imidazolone-5-propanoate = trans-urocanate + H2O [RHEA:13101]
Step 3 of 3: imidazolonepropionase (EC 3.5.2.7). Genes: hutI (clem_03695, A0A222P0C3)
  4-imidazolone-5-propanoate + H2O = N-formimidoyl-L-glutamate [RHEA:23660]

Sub-pathway: L-glutamate from N-formimidoyl-L-glutamate (hydrolase route)
Step 1 of 1: formimidoylglutamase (EC 3.5.3.8). Genes: hutG (clem_03680, A0A222P0B0)
  N-formimidoyl-L-glutamate + H2O = formamide + L-glutamate [RHEA:22492]
